# Rbm25
Organism: Rattus norvegicus (translated from human by orthology)
Evidence: text mining, prediction, high-throughput screens or automatic expansion of pathway diagrams; not curated as such by hand
Identifier: A0A8I6GMR5

Text-mined or predicted regulation:
- Transcription factors without a cited paper, each regulates transcription of Rbm25: A0A0G2JXN7, A6JIQ4, Batf, Bcl11a, Mef2a, Mef2c, Rad21, Spi1, Tcf12 [ENCODE-distal]; A0A8I5ZMQ8, Egr1, Ets1, Fos, Foxa1, Hnf4a [PAZAR, DoRothEA confidence D]; A0A8I5ZPH2, Kmt2a [ReMap, DoRothEA confidence D]; Sp2, Taf1 [ENCODE-proximal]